L-proline biosynthesis I in Roseitalea porphyridii
Subsystem of Roseitalea-porphyridii (paromita98/RECONSTRUCTION-OF-GENOME-SCALE-METABOLIC-MODEL), a genome-scale metabolic model of Roseitalea porphyridii. It holds 9 reactions and 2 genes.

- ATP + L-Glutamate <-> ADP + L-Glutamyl 5-phosphate in the cytosol. ATP:L-glutamate 5-phosphotransferase (EC 2.7.2.11), encoded by NZ_CP036532_1_3370151_3371308.
- H+ + NADPH + L-Glutamyl 5-phosphate -> Phosphate + NADP + L-Glutamate5-semialdehyde in the cytosol. L-glutamate-5-semialdehyde:NADP+ 5-oxidoreductase (phosphorylating) (EC 1.2.1.41), encoded by NZ_CP036532_1_3371356_3372606.
- L-Glutamate5-semialdehyde -> H2O + H+ + 1-Pyrroline-5-carboxylate in the cytosol. L-glutamate 5-semialdehyde dehydratase (spontaneous), no gene assigned.
- 2 H+ + NADH + 1-Pyrroline-5-carboxylate -> NAD + L-Proline in the cytosol. L-Proline:NAD+ 5-oxidoreductase (EC 1.5.1.2), no gene assigned.
- L-Proline + Ubiquinone-8 -> H+ + 1-Pyrroline-5-carboxylate + Ubiquinol-8 in the cytosol. proline oxidase (EC 1.5.1.2), no gene assigned.
- 2 H+ + NADPH + 1-Pyrroline-5-carboxylate -> NADP + L-Proline in the cytosol. L-Proline:NADP+ 5-oxidoreductase (EC 1.5.1.2), no gene assigned.
- NAD + trans-4-Hydroxy-L-proline -> 2 H+ + NADH + 3-Hydroxy-L-1-pyrroline-5-carboxylate in the cytosol. trans-4-Hydroxy-L-proline:NAD+ 5-oxidoreductase (EC 1.5.1.2), no gene assigned.
- NADP + trans-4-Hydroxy-L-proline -> 2 H+ + NADPH + 3-Hydroxy-L-1-pyrroline-5-carboxylate in the cytosol. trans-4-Hydroxy-L-proline:NADP+ 5-oxidoreductase (EC 1.5.1.2), no gene assigned.
- NADPH + L-Glutamyl 1-phosphate -> Phosphate + NADP + L-Glutamate1-semialdehyde in the cytosol. (S)-4-Amino-5-oxopentanoate:NADP+ 5-oxidoreductase (EC 1.2.1.41), encoded by NZ_CP036532_1_3371356_3372606.